Organism: Winogradskyella psychrotolerans RS-3. Proteins placed by automatic annotation (unreviewed entries).

Sub-pathway: acetyl-CoA from acetate
Step 1 of 2: acetate kinase (EC 2.7.2.1). Genes: ackA (ADIWIN_3723, S7VLP4)
  acetate + ATP = acetyl phosphate + ADP [RHEA:11352]
Step 2 of 2: phosphate acetyltransferase (EC 2.3.1.8). Genes: ADIWIN_3722 (S7VKB0)
  acetyl-CoA + phosphate = acetyl phosphate + CoA [RHEA:19521]

Pathway: acetyl-CoA biosynthesis (metabolic intermediate biosynthesis) in Winogradskyella psychrotolerans RS-3.
